Organism: Streptomyces klenkii. Proteins placed by automatic annotation (unreviewed entries).

Sub-pathway: L-cysteine from L-homocysteine and L-serine
Step 1 of 2: cystathionine beta-synthase (EC 4.2.1.22). Genes: D7231_19795 (A0A3B0BDE7)
  L-homocysteine + L-serine = L,L-cystathionine + H2O [RHEA:10112]

Pathway: L-cysteine biosynthesis (amino-acid biosynthesis) in Streptomyces klenkii.
